Organism: Kiritimatiella glycovorans. Proteins placed by automatic annotation (unreviewed entries).

Sub-pathway: D-ribulose 5-phosphate from D-glucose 6-phosphate (oxidative stage)
Step 1 of 3: glucose-6-phosphate dehydrogenase (NADP(+)) (EC 1.1.1.49); glucose-6-phosphate dehydrogenase [NAD(P)(+)] (EC 1.1.1.363). Genes: zwf (L21SP4_00987, A0A0G3ECL1)
  D-glucose 6-phosphate + NADP(+) = 6-phospho-D-glucono-1,5-lactone + NADPH + H(+) [RHEA:15841]
Step 3 of 3: phosphogluconate dehydrogenase (NADP(+)-dependent, decarboxylating) (EC 1.1.1.44). Genes: gndA (L21SP4_00648, A0A0G3EEU1)
  6-phospho-D-gluconate + NADP(+) = D-ribulose 5-phosphate + CO2 + NADPH [RHEA:10116]

Pathway: pentose phosphate pathway (carbohydrate degradation) in Kiritimatiella glycovorans.
